A KEGG organism pathway
Organism: Eleginops maclovinus (Patagonian blennie) (Eukaryotes > Animals > Fishes > other Teleostei)
Projected from a reference pathway through KEGG orthologs, so not all of it need apply to this organism.

[Reaction sequence 1]
1. Dolichyl phosphate => N-Acetyl-D-glucosaminyldiphosphodolichol. UDP-N-acetyl-alpha-D-glucosamine + Dolichyl phosphate <=> UMP + N-Acetyl-D-glucosaminyldiphosphodolichol (R05969, EC 2.7.8.15). Catalysed by UDP-N-acetylglucosamine--dolichyl-phosphate N-acetylglucosaminephosphotransferase: dpagt1 (134872670).
2. N-Acetyl-D-glucosaminyldiphosphodolichol => N,N'-Chitobiosyldiphosphodolichol. UDP-N-acetyl-D-glucosamine + N-Acetyl-D-glucosaminyldiphosphodolichol <=> UDP + N,N'-Chitobiosyldiphosphodolichol (R05970, EC 2.4.1.141). Catalysed by beta-1,4-N-acetylglucosaminyltransferase: zgc:92907 (134859630), alg13 (134863493); beta-1,4-N-acetylglucosaminyltransferase: alg14 (134883737).
3. N,N'-Chitobiosyldiphosphodolichol => (GlcNAc)2 (Man)1 (PP-Dol)1. GDP-D-mannose + N,N'-Chitobiosyldiphosphodolichol <=> GDP + G00003 (R05972, EC 2.4.1.142). Catalysed by beta-1,4-mannosyltransferase: alg1 (134877956).
4. (GlcNAc)2 (Man)1 (PP-Dol)1 => (GlcNAc)2 (Man)2 (PP-Dol)1. GDP-D-mannose + G00003 <=> GDP + G00004 (R05973, EC 2.4.1.132). Catalysed by alpha-1,3/alpha-1,6-mannosyltransferase: alg2 (134862229).
5. (GlcNAc)2 (Man)2 (PP-Dol)1 => (GlcNAc)2 (Man)3 (PP-Dol)1. GDP-D-mannose + G00004 <=> GDP + G00005 (R06238, EC 2.4.1.257). Catalysed by alpha-1,3/alpha-1,6-mannosyltransferase: alg2.
6. (GlcNAc)2 (Man)3 (PP-Dol)1 => (GlcNAc)2 (Man)4 (PP-Dol)1. G00005 + GDP-D-mannose <=> G10526 + GDP (R06127, EC 2.4.1.131). Catalysed by alpha-1,2-mannosyltransferase: alg11 (134860608).
7. (GlcNAc)2 (Man)4 (PP-Dol)1 => (GlcNAc)2 (Man)5 (PP-Dol)1. G10526 + GDP-D-mannose <=> G00006 + GDP (R06128, EC 2.4.1.131). Catalysed by alpha-1,2-mannosyltransferase: alg11.
8. (GlcNAc)2 (Man)5 (PP-Dol)1 => (GlcNAc)2 (Man)6 (PP-Dol)1. Dolichyl phosphate D-mannose + G00006 <=> Dolichyl phosphate + G10595 (R06258, EC 2.4.1.258). Catalysed by alpha-1,3-mannosyltransferase: alg3 (134866155).
9. (GlcNAc)2 (Man)6 (PP-Dol)1 => (GlcNAc)2 (Man)7 (PP-Dol)1. Dolichyl phosphate D-mannose + G10595 <=> Dolichyl phosphate + G10596 (R06259, EC 2.4.1.259). Catalysed by alpha-1,2-mannosyltransferase: alg9 (134871936).
10. (GlcNAc)2 (Man)7 (PP-Dol)1 => (GlcNAc)2 (Man)8 (PP-Dol)1. Dolichyl phosphate D-mannose + G10596 <=> Dolichyl phosphate + G10597 (R06260, EC 2.4.1.260). Catalysed by alpha-1,6-mannosyltransferase: alg12 (134878874).
11. (GlcNAc)2 (Man)8 (PP-Dol)1 => (GlcNAc)2 (Man)9 (PP-Dol)1. Dolichyl phosphate D-mannose + G10597 <=> Dolichyl phosphate + G00007 (R06261, EC 2.4.1.261). Catalysed by alpha-1,2-mannosyltransferase: alg9.
12. From the substrate of step 1: Dolichyl phosphate => Dolichyl beta-D-glucosyl phosphate. UDP-glucose + Dolichyl phosphate <=> UDP + Dolichyl beta-D-glucosyl phosphate (R01005, EC 2.4.1.117). Catalysed by dolichyl-phosphate beta-glucosyltransferase: alg5 (134872755).
13. Dolichyl beta-D-glucosyl phosphate + (GlcNAc)2 (Man)9 (PP-Dol)1 => (Glc)1 (GlcNAc)2 (Man)9 (PP-Dol)1. Dolichyl D-glucosyl phosphate + G00007 <=> Dolichyl phosphate + G10598 (R06262, EC 2.4.1.267). Catalysed by alpha-1,3-glucosyltransferase: alg6 (134869967).
14. (Glc)1 (GlcNAc)2 (Man)9 (PP-Dol)1 => (Glc)2 (GlcNAc)2 (Man)9 (PP-Dol)1. Dolichyl D-glucosyl phosphate + G10598 <=> Dolichyl phosphate + G10599 (R06263, EC 2.4.1.265). Catalysed by alpha-1,3-glucosyltransferase: alg8 (134872253).
15. (Glc)2 (GlcNAc)2 (Man)9 (PP-Dol)1 => (Glc)3 (GlcNAc)2 (Man)9 (PP-Dol)1. Dolichyl D-glucosyl phosphate + G10599 <=> Dolichyl phosphate + G00008 (R06264, EC 2.4.1.256). Catalysed by alpha-1,2-glucosyltransferase: alg10 (134879468).

[Reaction sequence 2]
1. (GlcNAc)3 (Man)5 (Asn)1 => (GlcNAc)3 (Man)3 (Asn)1. G00013 + 2 H2O <=> G00014 + 2 alpha-D-Mannose (R05984, EC 3.2.1.114). Catalysed by alpha-mannosidase II: man2a1 (134868627), man2a2 (134877465).
2. (GlcNAc)3 (Man)3 (Asn)1 => (GlcNAc)4 (Man)3 (Asn)1. UDP-N-acetyl-D-glucosamine + G00014 <=> UDP + G00015 (R05985, EC 2.4.1.143). Catalysed by alpha-1,6-mannosyl-glycoprotein beta-1,2-N-acetylglucosaminyltransferase: si:ch73-91k6.2 (134876850), mgat2 (134877034).
3. (GlcNAc)4 (Man)3 (Asn)1 => (GlcNAc)5 (Man)3 (Asn)1. UDP-N-acetyl-D-glucosamine + G00015 <=> UDP + G00019 (R05986, EC 2.4.1.144). Catalysed by beta-1,4-mannosyl-glycoprotein beta-1,4-N-acetylglucosaminyltransferase: mgat3b (134862732).
4. From the product of step 2: (GlcNAc)4 (Man)3 (Asn)1 => (GlcNAc)5 (Man)3 (Asn)1. UDP-N-acetyl-D-glucosamine + G00015 <=> UDP + G00020 (R05987, EC 2.4.1.145). Catalysed by alpha-1,3-mannosylglycoprotein beta-1,4-N-acetylglucosaminyltransferase A/B: zgc:154054 (134859284), mgat4b (134860377), mgat4a (134867438).
5. (GlcNAc)5 (Man)3 (Asn)1 => (GlcNAc)6 (Man)3 (Asn)1. UDP-N-acetyl-D-glucosamine + G00020 <=> UDP + G00021 (R05991, EC 2.4.1.155). Catalysed by alpha-1,3(6)-mannosylglycoprotein beta-1,6-N-acetyl-glucosaminyltransferase: mgat5 (134860808), 134867712; mannosyl alpha-1,6-glycoprotein beta-1,6-N-acetyl-glucosaminyltransferase, isozyme B: 134864818.
6. (GlcNAc)6 (Man)3 (Asn)1 => (GlcNAc)7 (Man)3 (Asn)1. UDP-N-acetyl-D-glucosamine + G00021 <=> UDP + G00022 (R05992, EC 2.4.1.201). Catalysed by alpha-1,3-mannosylglycoprotein beta-1,4-N-acetylglucosaminyltransferase C: 134871455, mgat4c (134874972), 134884186.
7. From the product of step 2: (GlcNAc)4 (Man)3 (Asn)1 => Core fucose. GDP-L-fucose + G00015 <=> GDP + Core fucose (R05988, EC 2.4.1.68). Catalysed by glycoprotein 6-alpha-L-fucosyltransferase: fut8b (134876443).
8. Core fucose => (Gal)2 (GlcNAc)4 (LFuc)1 (Man)3 (Asn)1. 2 UDP-D-galactose + Core fucose <=> 2 UDP + G00017 (R05989, EC 2.4.1.38). Catalysed by beta-1,4-galactosyltransferase 1: 134860107, b4galt1l (134860197), 134884012; beta-1,4-galactosyltransferase 2: b4galt2 (134866244); beta-1,4-galactosyltransferase 3: si:dkey-199f5.8 (134861507), b4galt3 (134870541).
9. (Gal)2 (GlcNAc)4 (LFuc)1 (Man)3 (Asn)1 => DS 3. 2 CMP-N-acetylneuraminate + G00017 <=> 2 CMP + DS 3 (R05990, EC 2.4.3.1). Catalysed by beta-galactoside alpha-2,6-sialyltransferase (sialyltransferase 1): st6gal1 (134871507).

[Reaction sequence 3]
1. (Glc)3 (GlcNAc)2 (Man)9 (Asn)1 => (Glc)2 (GlcNAc)2 (Man)9 (Asn)1. H2O + G00009 <=> beta-D-Glucose + G00171 (R05979, EC 3.2.1.106). Catalysed by mannosyl-oligosaccharide glucosidase: mogs (134865224).
2. (Glc)2 (GlcNAc)2 (Man)9 (Asn)1 => (Glc)1 (GlcNAc)2 (Man)9 (Asn)1. H2O + G00171 <=> D-Glucose + G00010 (R05980, EC 3.2.1.207). Catalysed by mannosyl-oligosaccharide alpha-1,3-glucosidase: ganabb (134859614).
3. (Glc)1 (GlcNAc)2 (Man)9 (Asn)1 => (GlcNAc)2 (Man)9 (Asn)1. H2O + G00010 <=> D-Glucose + G00011 (R05981, EC 3.2.1.207). Catalysed by mannosyl-oligosaccharide alpha-1,3-glucosidase: ganabb.
4. (GlcNAc)2 (Man)9 (Asn)1 => (GlcNAc)2 (Man)8 (Asn)1. H2O + G00011 <=> D-Mannose + G10694 (R06722, EC 3.2.1.209). Catalysed by endoplasmic reticulum Man9GlcNAc2 1,2-alpha-mannosidase: man1b1a (134868654), man1b1b (134873495).
5. (GlcNAc)2 (Man)8 (Asn)1 => (GlcNAc)2 (Man)5 (Asn)1. G10694 + 3 H2O <=> G00012 + 3 D-Mannose (R12479, EC 3.2.1.113). Catalysed by mannosyl-oligosaccharide alpha-1,2-mannosidase: 134861636, man1a2 (134867462), man1a1 (134876704).

[Further reactions]
(Glc)3 (GlcNAc)2 (Man)9 (PP-Dol)1 + Protein asparagine => Dolichyl diphosphate + (Glc)3 (GlcNAc)2 (Man)9 (Asn)1. Protein asparagine + G00008 <=> Dolichyl diphosphate + G00009 (R05976, EC 2.4.99.18). Catalysed by dolichyl-diphosphooligosaccharide---protein glycosyltransferase subunit 4: ost4 (134877325); dolichyl-diphosphooligosaccharide---protein glycosyltransferase: 134862376, stt3a (134871789), 134874878; dolichyl-diphosphooligosaccharide---protein glycosyltransferase subunit 1 (ribophorin I): rpn1 (134883133); dolichyl-diphosphooligosaccharide---protein glycosyltransferase subunit 2 (ribophorin II): rpn2 (134883387); dolichyl-diphosphooligosaccharide---protein glycosyltransferase subunit DAD1/OST2: dad1 (134866116); dolichyl-diphosphooligosaccharide---protein glycosyltransferase subunit DDOST/WBP1: ddost (134870366); dolichyl-diphosphooligosaccharide---protein glycosyltransferase subunit MAGT1/TUSC3: 134859810, tusc3 (134864919); oligosaccharyltransferase complex subunit OSTC: ostc (134875859); transmembrane protein 258: tmem258 (134859214); dolichyl-diphosphooligosaccharide--protein glycosyltransferase subunit KCP2: krtcap2 (134861412).
Dolichol => Dolichyl phosphate. CTP + Dolichol <=> CDP + Dolichyl phosphate (R01018, EC 2.7.1.108). Catalysed by dolichol kinase: dolk (134868450).
GDP-mannose + Dolichyl phosphate => Dolichyl phosphate D-mannose. GDP-mannose + Dolichyl phosphate <=> GDP + Dolichyl phosphate D-mannose (R01009, EC 2.4.1.83). Catalysed by dolichol-phosphate mannosyltransferase: dpm1 (134867167); dolichol phosphate-mannose biosynthesis regulatory protein: dpm2 (134868625); dolichol-phosphate mannosyltransferase subunit 3: dpm3 (134874411).
(GlcNAc)2 (Man)5 (Asn)1 => (GlcNAc)3 (Man)5 (Asn)1. UDP-N-acetyl-D-glucosamine + G00012 <=> UDP + G00013 (R05983, EC 2.4.1.101). Catalysed by alpha-1,3-mannosyl-glycoprotein beta-1,2-N-acetylglucosaminyltransferase: mgat1a (134861896), mgat1b (134874660).
Dolichyl diphosphate => Dolichyl phosphate. Dolichyl diphosphate + H2O <=> Dolichyl phosphate + Orthophosphate (R01004, EC 3.6.1.43). Catalysed by dolichyldiphosphatase: dolpp1 (134868849).
Polyprenol => Dolichol. Dolichol + NADP+ <=> Polyprenol + NADPH + H+ (R12299, EC 1.3.1.94). Catalysed by 3-oxo-5-alpha-steroid 4-dehydrogenase 3 / polyprenol reductase: srd5a3 (134869283).
Polyprenol => ditrans,polycis-Polyprenal. Polyprenol + NAD+ <=> ditrans,polycis-Polyprenal + NADH + H+ (R13402, EC 1.1.1.441). Catalysed by polyprenol dehydrogenase [NAD(P)H]: dhrsx (134860769), 134867888.
ditrans,polycis-Polyprenal => Dolichal. Dolichal + NADP+ <=> ditrans,polycis-Polyprenal + NADPH + H+ (R13444, EC 1.3.1.94). Catalysed by 3-oxo-5-alpha-steroid 4-dehydrogenase 3 / polyprenol reductase: srd5a3.
Dolichal => Dolichol. Dolichol + NADP+ <=> Dolichal + NADPH + H+ (R13403, EC 1.1.1.441). Catalysed by polyprenol dehydrogenase [NAD(P)H]: dhrsx, 134867888.

[Interactions and regulation (reference wiring, genes placed by orthology)]
man1b1a/man1b1b is linked to man1a2/man1a1/134861636 [MAN1A_C] (relation type not given).
man1a2/man1a1/134861636 [MAN1A_C] is linked to mgat1a/mgat1b (relation type not given).

[Other genes on the map]
st6gal2a (134867460): beta-galactoside alpha-2,6-sialyltransferase 2 isoform X1 [K00779; EC 2.4.3.1]

This pathway is N-Glycan biosynthesis - Eleginops maclovinus (Patagonian blennie).
KEGG pathway emac00510
Class: Metabolism > Glycan biosynthesis and metabolism

[Modules complete in this genome]
N-glycan precursor biosynthesis (M00055)
N-glycosylation by oligosaccharyltransferase (M00072)
N-glycan precursor trimming (M00073)
N-glycan biosynthesis, complex type (M00075)
